Organism: Kalanchoe laxiflora
Source: KlaxifloraCyc enzyme list, placed on PMN pathways by enzyme name (computationally predicted pathway/genome database)

Steps:
1. 1,4-dihydroxy-2-naphthoate + an oxidized electron carrier => 2-carboxy-1,4-naphthoquinone + a reduced two electron carrier
   no enzyme is linked to this step in the database
2. 2-carboxy-1,4-naphthoquinone + phytyl diphosphate + H+ => demethylphylloquinone + diphosphate + CO2 (EC 2.5.1.130)
   enzyme: 1,4-dihydroxy-2-naphthoate phytyltransferase, encoded by Kalax.2117s0001, Kalax.1528s0001, Kalax.1803s0001
3. demethylphylloquinone + NADPH + H+ => demethylphylloquinol + NADP+ (EC 1.6.5.12)
   enzyme: demethylphylloquinone dehydrogenase, encoded by Kalax.0153s0059, Kalax.0995s0007, Kalax.0593s0014, Kalax.0580s0012
4. S-adenosyl-L-methionine + demethylphylloquinol => phylloquinol + S-adenosyl-L-homocysteine + H+ (EC 2.1.1.329)
   enzyme: demethylphylloquinol methyltransferase, encoded by Kalax.0002s0027, Kalax.0837s0012, Kalax.0119s0020, Kalax.0095s0078

Genes (11): Kalax.2117s0001, Kalax.1528s0001, Kalax.1803s0001, Kalax.0153s0059, Kalax.0995s0007, Kalax.0593s0014, Kalax.0580s0012, Kalax.0002s0027, Kalax.0837s0012, Kalax.0119s0020, Kalax.0095s0078

Pathway name: phylloquinol biosynthesis

Identifier: PWY-5027
Synonyms: vitamin K1 biosynthesis; phylloquinone biosynthesis
Pathway class: Phylloquinol Biosynthesis; Vitamin Biosynthesis
Part of: superpathway of phylloquinol biosynthesis
Linked pathways: 1,4-dihydroxy-2-naphthoate -> 1,4-dihydroxy-2-naphthoate biosynthesis II (plants); chorismate -> chorismate biosynthesis I
Evidence in the reference record: computational

Summary (from the reference record of this pathway):
General background: Phylloquinone (vitamin K1, 2-methyl-3-phytyl-1,4-naphthoquinone) acts as the electron transfer cofactor A1 of photosystem I (PS I) in higher plants and cyanobacteria. In microbial organisms a very similar compound menaquinone (menaquinol-8 biosynthesis) plays an essential role in several anaerobic electron transport systems [PMID 8626063]. The chemical structure of menaquinone (vitamin K2) exhibits a partly unsaturated predominantly C-40 side chain whereas phylloquinone consists of a mostly saturated, C-20 phytyl side chain [PMID 15686525]. The biosynthesis of phylloquinone was studied in detail in the cyanobacteria Synechocystis sp. PCC 6803 and the genes encoding enzymes of this pathway were identified by comparison with genes encoding enzymes of the menaquinone biosynthetic pathway in Escherichia coli [PMID 8626063]. With the isolation and functional confirmation of the homolog genes in Synechocystis encoding for phytyl transferase, 1,4-dihydroxy-2-naphthoate synthase [PMID 10722690], 2-phytyl-1,4-naphthoquinone methyltransferase [PMID 11772039], SHCHC synthase and o-succinylbenzoic acid-CoA synthase most of the enzymatic steps of the phylloquinone bisoynthesis have been determined and proven to be highly identical with those in the menaquinone biosynthesis. The biosynthesis of certain components of the multienzyme complex PS I of cyanobacteria and plants such as phylloquinone have been found to follow analogous routes including corresponding enzymatic activities which reflects the function and phylogenetic origin of PS I in photosynthetic species. About the pathway: The enzymatic steps involved in the biosynthesis of phylloquinone in cyanobacteria and plants are almost identical to the biosynthetic route leading to the microbial complement menaquinone. However, it has been demonstrated in cell suspensions of Galium mollugo that the formation of the key intermediate 1,4-dihydroxy-2-naphtoate (DHNA) preferably occurs via 4-(2'-carboxyphenyl)-4-oxobutyryl CoA. The o-succinylbenzoate CoA ligase catalyzes the attachment of the CoA to the C1 of the side chain of o-succinylbenzoate (OSB), creating the "aliphatic" variant of o-succinylbenzoate-CoA instead of forming the "aromatic" isomer where the CoA ester is attached to the aromatic carboxyl group. The following reaction, the prenylation of DHNA is the discernible step between phylloquinone and menaquinone biosynthesis. The DHNA phytyltransferase catalyzes the attachment of a C-20 phytyl side chain leading to demethylphylloquinone [PMID 15686525], whereas the microbial DHNA octaprenyltransferase attaches a C-40 side chain forming demethylmenaquinone-8. It has been found that phylloquinone is not absolutely required for efficient electron transfer in PS I [PMID 10722690]. In Synechocystis sp. PCC 6803 benzoquinones such as plastoquinone-9, usually acting as secondary electron acceptor in PS II [PMID 11470786] [PMID 15681848] can efficiently replace phylloquinone in the A1-site of PS I as a one-electron cofactor. However, as shown in an Arabidopsis mutant the deficiency of phylloquinone causes distortions in the thylakoid structure of chloroplasts, may abolish PS I and affects the functionality of PS II [PMID 15686525].
